Cadherin signaling - Trichophyton verrucosum
KEGG pathway tve04519
Organism: Trichophyton verrucosum (Eukaryotes > Fungi > Ascomycetes > Eurotiomycetes)
Genes are placed on KEGG's reference pathway by orthology. The organism may not use every step.

Genes:
- TRV_01751: hypothetical protein [K04393]
- TRV_02036: hypothetical protein [K04392]
- TRV_02099: hypothetical protein [K04513]
- TRV_06272: hypothetical protein [K03083; EC 2.7.11.26]
- TRV_06578: hypothetical protein [K06685]
- TRV_07268: hypothetical protein [K07827]
- TRV_07650: hypothetical protein [K07827]
- TRV_07105: hypothetical protein [K04371; EC 2.7.11.24]
- TRV_02784: hypothetical protein [K06630]
- TRV_06325: hypothetical protein [K06630]
- TRV_03224: hypothetical protein [K17260]
- TRV_06079: hypothetical protein [K18584]
- TRV_03745: hypothetical protein [K05757]
- TRV_05655: hypothetical protein [K05758]
- TRV_07503: ARP2/3 complex subunit Arc18, putative [K05756]
- TRV_05808: hypothetical protein [K05755]
- TRV_04301: hypothetical protein [K05754]
- TRV_01674: hypothetical protein [K06269; EC 3.1.3.16]
- TRV_03824: hypothetical protein [K06269; EC 3.1.3.16]
- TRV_02393: MAP kinase MpkC [K04441; EC 2.7.11.24]
- TRV_06800: hypothetical protein [K10356]
